Clybl
Organism: Rattus norvegicus (translated from human by orthology)
Evidence: text mining, prediction, high-throughput screens or automatic expansion of pathway diagrams; not curated as such by hand
Identifier: A0A8I6B1P6

Text-mined or predicted regulation:
1. Transcription factors without a cited paper, each regulates transcription of Clybl: A0A8I5ZMQ8 [PAZAR, ReMap, DoRothEA confidence B]; A6HL66, A6ILF7 [ReMap, DoRothEA confidence D]; A6IHU9, Egr1, Ets1, Foxa1, Foxp1, Gata3, Hnf4a, Mitf, Prdm14, Tal1, Tfap2c [PAZAR, DoRothEA confidence D]; E2f4 [ARACNe-GTEx, PAZAR, DoRothEA confidence D]